MapMan bin: Lipid metabolism > sphingolipid metabolism > serine C-palmitoyltransferase complex > catalytic subunit 2
Species: Ostreococcus lucimarinus
Database: MapMan bin assignment (Mercator4 X4, Ensembl Plants 39)
Identifier: 5.4.1.2
Parent bin: Lipid metabolism > sphingolipid metabolism > serine C-palmitoyltransferase complex

Genes assigned to this bin (1):
- OSTLU_40144 (predicted protein)
